Organism: Solibacillus isronensis B3W22. Proteins placed by automatic annotation (unreviewed entries).

Sub-pathway: (S)-malate from isocitrate
Step 2 of 2: malate synthase (EC 2.3.3.9). Genes: glcB (B857_02519, K1KKM3)
  glyoxylate + acetyl-CoA + H2O = (S)-malate + CoA + H(+) [RHEA:18181]

Pathway: glyoxylate cycle (carbohydrate metabolism) in Solibacillus isronensis B3W22.
